Betaine biosynthesis via choline pathway in Pocillopora damicornis

Class: Amine and polyamine biosynthesis. Proteins placed by automatic annotation (unreviewed entries).

Sub-pathway: betaine aldehyde from choline (cytochrome c reductase route)
Step 1 of 1: choline dehydrogenase (EC 1.1.99.1). Genes: pdam_00005452 (A0A3M6U3Z6)
  choline + A = betaine aldehyde + AH2 [RHEA:17433]
